MapMan bin: development > multitarget > target of rapamycin
Species: Eucalyptus grandis
Database: MapMan bin assignment (MapMan 3, Phytozome 201)
Identifier: 33.30.1
Parent bin: development > multitarget

Genes assigned to this bin (2):
- LOC104419805 (serine/threonine-protein kinase TOR)
- LOC104438610 (serine/threonine-protein kinase TOR)
